Predicted complex FBXO48-HROB-RRM1-RRM2B
Organism: Homo sapiens
Complex Portal accession: CPX-18419

Components:
1. RRM1 (Ribonucleoside-diphosphate reductase large subunit, UniProt P23921)
2. FBXO48 (F-box only protein 48, UniProt Q5FWF7)
3. RRM2B (Ribonucleoside-diphosphate reductase subunit M2 B, UniProt Q7LG56)
4. HROB (Homologous recombination OB-fold protein, UniProt Q8N3J3)

hu.MAP: huMAP3_04931.1
Evidence: machine learning method evidence used in automatic assertion (ECO:0008004)